Pathway: Starch and sucrose metabolism - Acholeplasma oculi
KEGG pathway aoc00500
Organism: Acholeplasma oculi (Prokaryotes > Bacteria > Mycoplasmatota > Acholeplasma)
Projected from a reference pathway through KEGG orthologs, so not all of it need apply to this organism.
Class: Metabolism > Carbohydrate metabolism

Glycogen biosynthesis, glucose-1P => glycogen/starch (module M00854, complete in this genome)
Step 1: D-Glucose 1-phosphate => UDP-glucose. UTP + D-Glucose 1-phosphate <=> Diphosphate + UDP-glucose (R00289, EC 2.7.7.9). Catalysed by UTP--glucose-1-phosphate uridylyltransferase: galU (Aocu_09450).
Step 2: UDP-glucose => Amylose. Reaction R00292. No gene is listed for this step.
Step 3: From the substrate of step 1: D-Glucose 1-phosphate => ADP-glucose. ATP + D-Glucose 1-phosphate <=> Diphosphate + ADP-glucose (R00948, EC 2.7.7.27). Catalysed by glucose-1-phosphate adenylyltransferase: glgC (Aocu_07440).
Step 4: ADP-glucose => Amylose. ADP-glucose + Amylose <=> ADP + Amylose (R02421, EC 2.4.1.21). Catalysed by starch synthase: glgA (Aocu_07430).
Step 5: Amylose <=> Starch (R02110, EC 2.4.1.18). Catalysed by 1,4-alpha-glucan branching enzyme: glgB (Aocu_06680).

Glycogen degradation, glycogen => glucose-6P (module M00855, complete in this genome)
Step 1: Starch => D-Glucose 1-phosphate. Starch + Orthophosphate <=> Amylose + D-Glucose 1-phosphate (R02111, EC 2.4.1.1). Catalysed by glycogen phosphorylase: malP (Aocu_06670); 4-alpha-glucanotransferase: malQ (Aocu_07270); pullulanase: malS (Aocu_06700), pulA (Aocu_07350).
Step 2: D-Glucose 1-phosphate <=> D-Glucose 6-phosphate (R08639, EC 5.4.2.2). Catalysed by phosphoglucomutase: pgm (Aocu_09550).

Further reactions
- D-Glucose 6-phosphate <=> D-Fructose 6-phosphate (R00771, EC 5.3.1.9). Catalysed by glucose-6-phosphate isomerase: pgi (Aocu_00350).
- Cellobiose => D-Glucose. Cellobiose + H2O <=> 2 D-Glucose (R00306, EC 3.2.1.21). Catalysed by beta-glucosidase: Aocu_07840, bglX (Aocu_07990).
- Cellobiose => D-Glucose 1-phosphate + D-Glucose. Cellobiose + Orthophosphate <=> D-Glucose 1-phosphate + D-Glucose (R00952, EC 2.4.1.20). Catalysed by cellobiose phosphorylase: Aocu_03900, Aocu_07980.
- 6-Phospho-beta-D-glucosyl-(1,4)-D-glucose => D-Glucose 6-phosphate + D-Glucose. 6-Phospho-beta-D-glucosyl-(1,4)-D-glucose + H2O <=> D-Glucose + D-Glucose 6-phosphate (R00839, EC 3.2.1.86). Catalysed by 6-phospho-beta-glucosidase: Aocu_11970.
- Cellodextrin => Cellobiose + D-Glucose. Cellodextrin + (n-2) H2O <=> (n-2) D-Glucose + Cellobiose (R02887, EC 3.2.1.21). Catalysed by beta-glucosidase: Aocu_07840, bglX.
- Starch <=> Dextrin + Maltose (R02112, EC 3.2.1.1, 3.2.1.133). Catalysed by alpha-amylase: Aocu_07370; cyclomaltodextrinase / maltogenic alpha-amylase / neopullulanase: nplT (Aocu_07290), Aocu_07300.
- Maltose => D-Glucose + Amylose. Amylose + n D-Glucose <=> n Maltose (R05196, EC 2.4.1.25). Catalysed by 4-alpha-glucanotransferase: malQ.
- Dextrin => D-Glucose. Dextrin + H2O <=> D-Glucose + Dextrin (R01791, EC 3.2.1.10). Catalysed by oligo-1,6-glucosidase: malL (Aocu_07280).
- Cyclomaltodextrin => Maltodextrin. Cyclomaltodextrin + H2O <=> Maltodextrin (R03122, EC 3.2.1.54). Catalysed by cyclomaltodextrinase / maltogenic alpha-amylase / neopullulanase: nplT, Aocu_07300.
- Maltodextrin => Maltose. Maltodextrin + H2O <=> Maltose (R11262, EC 3.2.1.1, 3.2.1.133). Catalysed by alpha-amylase: Aocu_07370; cyclomaltodextrinase / maltogenic alpha-amylase / neopullulanase: nplT, Aocu_07300.
- Sucrose => D-Glucose + D-Fructose. Sucrose + H2O <=> D-Fructose + D-Glucose (R00801, EC 3.2.1.10, 3.2.1.26). Catalysed by oligo-1,6-glucosidase: malL; beta-fructofuranosidase: Aocu_01420, Aocu_01560.
- D-Fructose => D-Fructose 6-phosphate. ATP + D-Fructose <=> ADP + D-Fructose 6-phosphate (R00760, EC 2.7.1.4). Catalysed by fructokinase: Aocu_03660.
- Sucrose 6-phosphate => D-Fructose + D-Glucose 6-phosphate. Sucrose 6-phosphate + H2O <=> D-Fructose + D-Glucose 6-phosphate (R03921, EC 3.2.1.26). Catalysed by beta-fructofuranosidase: Aocu_01420, Aocu_01560.
- Isomaltose => D-Glucose. Isomaltose + H2O <=> alpha-D-Glucose + D-Glucose (R01718, EC 3.2.1.10). Catalysed by oligo-1,6-glucosidase: malL.
- 1,3-beta-D-Glucan => D-Glucose. 1,3-beta-D-Glucan + H2O <=> D-Glucose + 1,3-beta-D-Glucan (R00308, EC 3.2.1.58). Catalysed by glucan 1,3-beta-glucosidase: Aocu_05710.
- beta-D-Glucoside => D-Glucose. beta-D-Glucoside + H2O <=> D-Glucose + ROH (R03527, EC 3.2.1.21). Catalysed by beta-glucosidase: Aocu_07840, bglX.

Compounds on the reference map, across all species
UDP-glucose; D-Glucose; D-Fructose 6-phosphate; Sucrose; D-Glucose 6-phosphate; D-Fructose; D-Glucose 1-phosphate; Cellobiose; Maltose; Isomaltose; Starch; Dextran; GDP-glucose; ADP-glucose; CDP-glucose; beta-D-Glucose 1-phosphate; alpha,alpha'-Trehalose 6-phosphate; Amylose; Dextrin; Cellulose; beta-D-Glucoside; 1,3-beta-D-Glucan; Cyclomaltodextrin; alpha,alpha-Trehalose; alpha-D-Glucose 1,6-bisphosphate; Levanbiose; Cellodextrin; Maltodextrin; Sucrose 6'-phosphate; Maltose 6'-phosphate; (2,1-beta-D-Fructosyl)n; 6-Phospho-beta-D-glucosyl-(1,4)-D-glucose; 3-Ketosucrose; Levan; 1-alpha-D-[(1->4)-alpha-D-Glucosyl](n-1)-alpha-D-glucopyranoside; Sucrose 6-phosphate; alpha-Maltose 1-phosphate

Modules complete in this genome
- Glycogen degradation, glycogen => glucose-6P (M00855)
- Glycogen biosynthesis, glucose-1P => glycogen/starch (M00854)

Related pathways
- Glycolysis / Gluconeogenesis; Amino sugar and nucleotide sugar metabolism
